One subsystem of Path2Models BMID000000141553, a genome-scale metabolic model of Thioalkalivibrio sp. (strain K90mix): 8 reactions and 8 genes.
The model assigns no subsystems; reactions are grouped by the KEGG pathway of their KEGG reaction, so a group may be only a fragment of its pathway. Arrows are two-way because the pipeline did not curate directions.

reaction | equation | compartment | EC | gene rule | PMID
4-carboxymethylenebut-2-en-4-olide lactonohydrolase | H2O + trans-dienelactone <-> H(+) + maleylacetate | intracellular | 3.1.1.45 | TK90_0053 or MetaCyc_GH8D_53_MONOMER or MetaCyc_GH8D_1452_MONOMER or MetaCyc_GH8D_2403_MONOMER | -
4-Carboxymethylenebut-2-en-4-olide lactonohydrolase | H2O + 4-carboxylatomethylenebut-2-en-4-olide <-> H(+) + maleylacetate | intracellular | 3.1.1.45 | TK90_0053 or MetaCyc_GH8D_53_MONOMER or MetaCyc_GH8D_1452_MONOMER or MetaCyc_GH8D_2403_MONOMER | -
Chloroacetic acid halidohydrolase | H(+) + glycolate + Cl(-) <-> chloroacetate + H2O | intracellular | 3.8.1.10, 3.8.1.2, 3.8.1.3, 3.8.1.9 | TK90_2236 or MetaCyc_GH8D_2473_MONOMER or MetaCyc_GH8D_2288_MONOMER | -
4-carboxymethylenebut-2-en-4-olide lactonohydrolase | H2O + 2,5-dichloro-trans-dienelactone <-> H(+) + 2,5-dichloro-4-oxohex-2-enedioate(2-) | intracellular | 3.1.1.45 | TK90_0053 | -
benzene,NADH:oxygene 1,2-oxidoreductase | H(+) + NADH(2-) + benzene + dioxygen <-> cis-1,2-dihydrobenzene-1,2-diol + NAD(+) | intracellular | 1.14.12.3 | TK90_1586 | -
R05511 | H2O + cis-2-chloro-4-carboxylatomethylenebut-2-en-1,4-olide <-> H(+) + 2-chloromaleylacetate | intracellular | 3.1.1.45 | TK90_0053 | -
Protoanemonin lactonohydrolase | H2O + protoanemonin <-> H(+) + cis-Acetylacrylate | intracellular | 3.1.1.45 | TK90_0053 | -
2,3,5-trichlorodienelactone lactonohydrolase | H2O + 2,3,5-Trichlorodienelactone <-> H(+) + 2,3,5-trichloromaleylacetic acid | intracellular | 3.1.1.45 | TK90_0053 | -

Genes: TK90_0053, MetaCyc_GH8D_53_MONOMER, MetaCyc_GH8D_1452_MONOMER, MetaCyc_GH8D_2403_MONOMER, TK90_2236, MetaCyc_GH8D_2473_MONOMER, MetaCyc_GH8D_2288_MONOMER, TK90_1586

Subsystem: Chlorocyclohexane and chlorobenzene degradation